Pathway: Phenylalanine metabolism - Mycobacterium pseudoshottsii
KEGG pathway mpse00360
Organism: Mycobacterium pseudoshottsii (Prokaryotes > Bacteria > Actinomycetota > Mycobacterium)
Genes are placed on KEGG's reference pathway by orthology. The organism may not use every step.
Class: Metabolism > Amino acid metabolism

Trans-cinnamate degradation, trans-cinnamate => acetyl-CoA (module M00545, partly present)
1. trans-Cinnamate => cis-3-(3-Carboxyethenyl)-3,5-cyclohexadiene-1,2-diol. Reaction R06783. No gene is listed for this step.
2. cis-3-(3-Carboxyethenyl)-3,5-cyclohexadiene-1,2-diol => trans-2,3-Dihydroxycinnamate. Reaction R06785. No gene is listed for this step.
3. From the substrate of step 1: trans-Cinnamate => trans-3-Hydroxycinnamate. Reaction R06781. No gene is listed for this step.
4. trans-3-Hydroxycinnamate => trans-2,3-Dihydroxycinnamate. trans-3-Hydroxycinnamate + Oxygen + NADH + H+ <=> trans-2,3-Dihydroxycinnamate + H2O + NAD+ (R06787, EC 1.14.13.127). Catalysed by 3-(3-hydroxy-phenyl)propionate hydroxylase: MPSD_30940, mhpA (MPSD_49540).
5. trans-2,3-Dihydroxycinnamate => 2-Hydroxy-6-ketononatrienedioate. Reaction R06788. No gene is listed for this step.
6. 2-Hydroxy-6-ketononatrienedioate => 2-Hydroxy-2,4-pentadienoate. 2-Hydroxy-6-ketononatrienedioate + H2O <=> 2-Hydroxy-2,4-pentadienoate + Fumarate (R06789, EC 3.7.1.14). Catalysed by 2-hydroxy-6-oxonona-2,4-dienedioate hydrolase: MPSD_49550.
7. 2-Hydroxy-2,4-pentadienoate => 4-Hydroxy-2-oxopentanoate. 2-Hydroxy-2,4-pentadienoate + H2O <=> 4-Hydroxy-2-oxopentanoate (R02601, EC 4.2.1.80). Catalysed by 2-keto-4-pentenoate hydratase: hsaE (MPSD_52220).
8. 4-Hydroxy-2-oxopentanoate => Acetaldehyde. Acetaldehyde + Pyruvate <=> 4-Hydroxy-2-oxopentanoate (R00750, EC 4.1.3.39). Catalysed by 4-hydroxy 2-oxovalerate aldolase: mhpE (MPSD_43480), MPSD_52200.
9. Acetaldehyde <=> Acetyl-CoA. Acetaldehyde + CoA + NAD+ <=> Acetyl-CoA + NADH + H+ (R00228, EC 1.2.1.10). Catalysed by acetaldehyde dehydrogenase: mhpF (MPSD_43490), MPSD_52210.

Further reactions
- 2-(1,2-Epoxy-1,2-dihydrophenyl)acetyl-CoA <=> 2-Oxepin-2(3H)-ylideneacetyl-CoA (R09837, EC 5.3.3.18). Catalysed by 2-(1,2-epoxy-1,2-dihydrophenyl)acetyl-CoA isomerase: MPSD_39790.
- 3-Oxo-5,6-dehydrosuberyl-CoA => 5-Carboxy-2-pentenoyl-CoA. 3-Oxo-5,6-dehydrosuberyl-CoA + CoA <=> 5-Carboxy-2-pentenoyl-CoA + Acetyl-CoA (R09839, EC 2.3.1.223). Catalysed by 2-(1,2-epoxy-1,2-dihydrophenyl)acetyl-CoA isomerase: MPSD_39790.
- 5-Carboxy-2-pentenoyl-CoA => (3S)-3-Hydroxyadipyl-CoA. 5-Carboxy-2-pentenoyl-CoA + H2O <=> (3S)-3-Hydroxyadipyl-CoA (R06942, EC 4.2.1.17). Catalysed by enoyl-CoA hydratase: echA12 (MPSD_23090), echA17 (MPSD_41790), echA8 (MPSD_45390).
- (3S)-3-Hydroxyadipyl-CoA => 3-Oxoadipyl-CoA. (3S)-3-Hydroxyadipyl-CoA + NAD+ <=> 3-Oxoadipyl-CoA + NADH + H+ (R06941, EC 1.1.1.157). Catalysed by 3-hydroxybutyryl-CoA dehydrogenase: fadB2 (MPSD_09170).
- 2-Hydroxy-6-oxonona-2,4-diene-1,9-dioate => Succinate + 2-Hydroxy-2,4-pentadienoate. 2-Hydroxy-2,4-pentadienoate + Succinate <=> 2-Hydroxy-6-oxonona-2,4-diene-1,9-dioate + H2O (R02603, EC 3.7.1.14). Catalysed by 2-hydroxy-6-oxonona-2,4-dienedioate hydrolase: MPSD_49550.
- 3-(3-Hydroxyphenyl)propanoic acid => 3-(2,3-Dihydroxyphenyl)propanoate. 3-(3-Hydroxyphenyl)propanoic acid + Oxygen + NADH + H+ <=> 3-(2,3-Dihydroxyphenyl)propanoate + H2O + NAD+ (R06786, EC 1.14.13.127). Catalysed by 3-(3-hydroxy-phenyl)propionate hydroxylase: MPSD_30940, mhpA.
- Phenylpyruvate <=> L-Phenylalanine. L-Phenylalanine + 2-Oxoglutarate <=> Phenylpyruvate + L-Glutamate (R00694, EC 2.6.1.9). Catalysed by histidinol-phosphate aminotransferase: hisC (MPSD_24330), MPSD_33860, pat (MPSD_54480).
- L-Phenylalanine => 2-Phenylacetamide. L-Phenylalanine + Oxygen <=> 2-Phenylacetamide + CO2 (R00698, EC 1.11.1.21). Catalysed by catalase-peroxidase: katG2 (MPSD_30180).
- Phenethylamine <=> Phenylacetaldehyde. Phenethylamine + Oxygen + H2O <=> Phenylacetaldehyde + Ammonia + Hydrogen peroxide (R02613, EC 1.4.3.21, 1.4.3.4). Catalysed by monoamine oxidase: aofH (MPSD_15760), MPSD_34410; primary-amine oxidase: MPSD_26720.
